Redox Metabolism in Granulicoccus phenolivorans DSM 17626
Subsystem of EMBL GEMs Granulicoccus phenolivorans DSM 17626, a genome-scale metabolic model of Granulicoccus phenolivorans DSM 17626. It holds 5 reactions and 6 genes.
The model file names no subsystems; reactions are grouped by the subsystem or pathway that their identifiers have in BiGG, VMH, KEGG or MetaCyc, so a group may be only a fragment of its pathway.

1. Aldehyde dehydrogenase  formaldehyde  NAD (ALDD1), EC 1.2.1.46
   Formaldehyde + H2O + NAD+ → Formate + 2 H+ + NADH  (cytosol)
   Genes: WP_026928201.1 or WP_026928441.1 or WP_035758902.1 or WP_035759508.1

2. BMNMSHS
   Mycothiol (reduced) + Bimane → 2 H+ + Bimane conjugated mycothiol (mtb)  (cytosol)

3. Cys-1D-myo-inositol 2-deoxy-D-glucopyranoside synthase (CIGAMS)
   ATP + L-Cysteine + 1D-myo-inositol 2-deoxy-D-glucopyranoside → AMP + 2 H+ + Diphosphate + Cys-1D-myo-inositol 2-deoxy-D-glucopyranoside  (cytosol)
   Genes: WP_026926636.1

4. MYCTR
   NADP+ + 2 Mycothiol (reduced) ⇌ H+ + NADPH + Mycothiol (oxidized - dimer)  (cytosol)
   Genes: WP_026925842.1

5. MYCTR2
   Oxidized glutathione + 2 Mycothiol (reduced) ⇌ 2 Reduced glutathione + Mycothiol (oxidized - dimer)  (cytosol)
   Genes: WP_026925842.1

Genes: WP_026928201.1, WP_026928441.1, WP_035758902.1, WP_035759508.1, WP_026926636.1, WP_026925842.1